Glycogen biosynthesis in Megasphaera stantonii

Class: Glycan biosynthesis. Proteins placed by automatic annotation (unreviewed entries).

Member: glucose-1-phosphate adenylyltransferase (EC 2.7.7.27). Genes: glgC (DKB62_00025, A0A346AW39)
  alpha-D-glucose 1-phosphate + ATP + H(+) = ADP-alpha-D-glucose + diphosphate [RHEA:12120]
Member: starch synthase (EC 2.4.1.21). Genes: glgA (DKB62_00045, A0A346AW42)
  [(1->4)-alpha-D-glucosyl](n) + ADP-alpha-D-glucose = [(1->4)-alpha-D-glucosyl](n+1) + ADP + H(+) [RHEA:18189]
Other members. Genes: glgB (DKB62_00040, A0A346AW41)
